One subsystem of EMBL GEMs Lactobacillus senmaizukei DSM 21775 NBRC 103853, a genome-scale metabolic model of Lactobacillus senmaizukei DSM 21775 NBRC 103853: 38 reactions and 23 genes.
The model file names no subsystems; reactions are grouped by the subsystem or pathway that their identifiers have in BiGG, VMH, KEGG or MetaCyc, so a group may be only a fragment of its pathway.

1. Acetaldehyde reversible transport
   Acetaldehyde [extracellular space] <-> Acetaldehyde [cytosol]
   Genes: none (spontaneous)

2. Acetate reversible transport via proton symport
   Acetate [extracellular space] + H+ [extracellular space] <-> Acetate [cytosol] + H+ [cytosol]

3. L arganine reversible transport via proton symport
   L-Arginine [extracellular space] + H+ [extracellular space] -> L-Arginine [cytosol] + H+ [cytosol]
   Genes: WP_061776046.1

4. Butyrate transport via proton symport, reversible
   Butyrate (n-C4:0) [extracellular space] + H+ [extracellular space] <-> Butyrate (n-C4:0) [cytosol] + H+ [cytosol]

5. Choline transport via proton symport
   Choline [extracellular space] + H+ [extracellular space] <-> Choline [cytosol] + H+ [cytosol]
   Genes: WP_061775625.1

6. CO2 transporter via diffusion
   CO2 [extracellular space] <-> CO2 [cytosol]
   Genes: none (spontaneous)

7. Carnitine/butyrobetaine antiporter
   Gamma-butyrobetaine [cytosol] + L-Carnitine [extracellular space] -> L-Carnitine [cytosol] + Gamma-butyrobetaine [extracellular space]

8. Cytidine transport in via sodium symport
   Cytidine [extracellular space] + Sodium [extracellular space] -> Cytidine [cytosol] + Sodium [cytosol]
   Genes: WP_061775764.1

9. M-diaminopimelic acid ABC transport
   ATP [cytosol] + H2O [cytosol] + Meso-2,6-Diaminoheptanedioate [extracellular space] -> Meso-2,6-Diaminoheptanedioate [cytosol] + ADP [cytosol] + H+ [cytosol] + Phosphate [cytosol]

10. Deoxyribose transport via ABC system
   ATP [cytosol] + H2O [cytosol] + Deoxyribose [extracellular space] -> ADP [cytosol] + H+ [cytosol] + Phosphate [cytosol] + Deoxyribose [cytosol]

11. Ethanolamine transport via diffusion  extracellular
   Ethanolamine [extracellular space] <-> Ethanolamine [cytosol]

12. Glyceraldehyde facilitated diffusion
   D-Glyceraldehyde [extracellular space] <-> D-Glyceraldehyde [cytosol]
   Genes: WP_061775679.1 or WP_061776586.1

13. Glycolate transport via proton symport, reversible
   Glycolate [extracellular space] + H+ [extracellular space] <-> Glycolate [cytosol] + H+ [cytosol]

14. Glycerol transport via channel
   Glycerol [cytosol] <-> Glycerol [extracellular space]
   Genes: WP_061775679.1 or WP_061776586.1

15. Glycine reversible transport via proton symport
   Glycine [extracellular space] + H+ [extracellular space] <-> Glycine [cytosol] + H+ [cytosol]
   Genes: WP_061776391.1 or WP_061777433.1

16. Guanine transport
   Guanine [extracellular space] <-> Guanine [cytosol]

17. Guanine reversible transport via proton symport
   Guanine [extracellular space] + H+ [extracellular space] -> Guanine [cytosol] + H+ [cytosol]
   Genes: WP_061775703.1 or WP_061776182.1

18. H2O transport via diffusion
   H2O [extracellular space] <-> H2O [cytosol]
   Genes: WP_061775679.1 (can also be spontaneous)

19. H2St
   Hydrogen sulfide [extracellular space] <-> Hydrogen sulfide [cytosol]
   Genes: none (spontaneous)

20. Hypoxanthine reversible transport via proton symport
   H+ [extracellular space] + Hypoxanthine [extracellular space] -> H+ [cytosol] + Hypoxanthine [cytosol]
   Genes: WP_061775703.1 or WP_061776182.1

21. Potassium reversible transport  via proton symport
   H+ [extracellular space] + Potassium [extracellular space] -> H+ [cytosol] + Potassium [cytosol]
   Genes: WP_061776045.1 or WP_061777579.1 or (WP_061776044.1 and WP_061776045.1)

22. Lactose transport via proton symport
   H+ [extracellular space] + Lactose [extracellular space] <-> H+ [cytosol] + Lactose [cytosol]

23. L lysine reversible transport via proton symport
   H+ [extracellular space] + L-Lysine [extracellular space] -> H+ [cytosol] + L-Lysine [cytosol]
   Genes: WP_061776098.1

24. Melibiose transport in via symport
   H+ [extracellular space] + Melibiose [extracellular space] -> H+ [cytosol] + Melibiose [cytosol]
   Genes: WP_061775610.1

25. Sodium proton antiporter  HNA is 11
   Sodium [cytosol] + H+ [extracellular space] -> H+ [cytosol] + Sodium [extracellular space]
   Genes: WP_061775813.1 or WP_061776302.1 or WP_061776329.1 or WP_061777041.1

26. Sodium proton antiporter (H:NA is 1.5)
   2 Sodium [cytosol] + 3 H+ [extracellular space] -> 3 H+ [cytosol] + 2 Sodium [extracellular space]
   Genes: WP_082622381.1

27. Ammonia reversible transport
   Ammonium [extracellular space] <-> Ammonium [cytosol]
   Genes: none (spontaneous)

28. Nmntp
   H+ [extracellular space] + NMN [extracellular space] -> H+ [cytosol] + NMN [cytosol]
   Genes: WP_061777077.1

29. O2 transport  diffusion
   O2 [extracellular space] <-> O2 [cytosol]
   Genes: none (spontaneous)

30. Putrescine/ornithine antiporter
   Ornithine [cytosol] + Putrescine [extracellular space] <-> Putrescine [cytosol] + Ornithine [extracellular space]
   Genes: WP_082622298.1

31. Pyridoxine transport via diffusion
   Pyridoxine [extracellular space] <-> Pyridoxine [cytosol]

32. Spermidine transport out via proton antiport
   Spermidine [cytosol] + H+ [extracellular space] -> H+ [cytosol] + Spermidine [extracellular space]
   Genes: WP_061776613.1

33. Thymidine transport in via sodium symport
   Sodium [extracellular space] + Thymidine [extracellular space] -> Sodium [cytosol] + Thymidine [cytosol]
   Genes: WP_061775764.1

34. Thiamine transport in via proton symport
   H+ [extracellular space] + Thiamin [extracellular space] -> H+ [cytosol] + Thiamin [cytosol]

35. Uracil transport via facilated diffusion
   Uracil [extracellular space] <-> Uracil [cytosol]

36. Urea transport via facilitate diffusion
   Urea [extracellular space] <-> Urea [cytosol]
   Genes: WP_061775679.1 or WP_061776586.1

37. Uridine transport in via sodium symport
   Sodium [extracellular space] + Uridine [extracellular space] -> Sodium [cytosol] + Uridine [cytosol]
   Genes: WP_061775764.1

38. Xanthine reversible transport
   Xanthine [extracellular space] <-> Xanthine [cytosol]
   Genes: WP_062473478.1

Subsystem: Transport, extracellular